Organism: Micromonospora auratinigra. Proteins placed by automatic annotation (unreviewed entries).

Sub-pathway: (R)-pantoate from 3-methyl-2-oxobutanoate
Step 1 of 2: 3-methyl-2-oxobutanoate hydroxymethyltransferase (EC 2.1.2.11). Genes: panB (GA0070611_2958, A0A1A8ZN47)
  (6R)-5,10-methylene-5,6,7,8-tetrahydrofolate + 3-methyl-2-oxobutanoate + H2O = 2-dehydropantoate + (6S)-5,6,7,8-tetrahydrofolate [RHEA:11824]

Sub-pathway: beta-alanine from L-aspartate
Step 1 of 1: aspartate 1-decarboxylase (EC 4.1.1.11). Genes: panD (GA0070611_4225, A0A1A8ZYD6)
  L-aspartate + H(+) = beta-alanine + CO2 [RHEA:19497]

Sub-pathway: (R)-pantothenate from (R)-pantoate and beta-alanine
Step 1 of 1: pantoate--beta-alanine ligase (AMP-forming) (EC 6.3.2.1). Genes: panC (GA0070611_4226, A0A1A8ZYD2)
  (R)-pantoate + beta-alanine + ATP = (R)-pantothenate + AMP + diphosphate + H(+) [RHEA:10912]

Pathway: (R)-pantothenate biosynthesis (cofactor biosynthesis) in Micromonospora auratinigra.
